Polypeptide chain elongation in Rattus norvegicus

Class: Protein biosynthesis. Proteins placed by automatic annotation (unreviewed entries).

Member: protein-synthesizing GTPase (EC 3.6.5.3). Genes: Gfm1 (A0A8L2ULJ1)
  GTP + H2O = GDP + phosphate + H(+) [RHEA:19669]
